# RNA biosynthesis > transcriptional regulation > AP2/ERF  transcription factor superfamily > transcription factor (APD1)

Organism: Brassica napus
Source: MapMan bin assignment (PLAZA 5.0)

Genes assigned to this bin (3):
- A08p07180
- C08p08770
- C08p08780

Identifier: 15.5.7.4
Parent bin: RNA biosynthesis > transcriptional regulation > AP2/ERF  transcription factor superfamily
